Pathway: Mitophagy - animal - Centruroides vittatus (striped bark scorpion)
KEGG pathway cvs04137
Organism: Centruroides vittatus (striped bark scorpion) (Eukaryotes > Animals > other Arthropods > Chelicerates)
Projected from a reference pathway through KEGG orthologs, so not all of it need apply to this organism.
Only part of this genome's gene assignments is listed here.
Class: Cellular Processes > Transport and catabolism

## Interactions and regulation (reference wiring, genes placed by orthology)
  Key: -> activation, -| inhibition, => induced expression, =| repressed expression, --- binding, -+- dissociation, ..> indirect effect, -/- lost interaction, ... state change.
  Smurf -> the complex of RpL40/RpS27A + Marf group (Marf, Miro, zda, Tom70) (ubiquitination)
  the complex of Pink1 + 136977660 [TOM40] + Tom70 + 136977724 [TOM20] -> 136990331 [SIAH1]; Atg6
  the complex of Pink1 + 136977660 [TOM40] + Tom70 + 136977724 [TOM20] -> park (phosphorylation)
  136990331 [SIAH1] -> the complex of RpL40/RpS27A + Marf group (ubiquitination)
  park -> the complex of RpL40/RpS27A + Marf group (ubiquitination)
  park -| Marf
  HUWE1 -> the complex of RpL40/RpS27A + Marf group (ubiquitination)
  136979570 [MUL1] -> the complex of RpL40/RpS27A + Marf group (ubiquitination)
  IKKepsilon -> 136987007 [SQSTM1]; 136983352 [OPTN] (phosphorylation)
  136987007 [SQSTM1] --- 136980225 [GABARAP]/136986491 [GABARAP]
  136983352 [OPTN] --- 136980225 [GABARAP]/136986491 [GABARAP]
  136968409 [USP8] -> park
  Usp30 -| Marf group
  Marf group --- 136987007 [SQSTM1]; 136983352 [OPTN]
  CkIIbeta -| 136968708 [FUNDC1] (phosphorylation)
  136968708 [FUNDC1] --- 136980225 [GABARAP]/136986491 [GABARAP]
  136970774 [PGAM5] -| 136968708 [FUNDC1] (dephosphorylation)
  BNIP3 --- 136980225 [GABARAP]/136986491 [GABARAP]
  PEK -> eIF2alpha/136973576 [EIF2S1] (phosphorylation)
  eIF2alpha/136973576 [EIF2S1] -> crc
  crc => park
  136968385 [KRAS]/136968784 [MRAS] -> 136969289 [HIF1A] (indirect effect)
  136969289 [HIF1A] => BNIP3
  zda --- 136980225 [GABARAP]/136986491 [GABARAP]
  136979570 [MUL1] --- 136980225 [GABARAP]/136986491 [GABARAP]
  136977197 [SAM50] --- 136980225 [GABARAP]/136986491 [GABARAP]
  Phb2 --- 136980225 [GABARAP]/136986491 [GABARAP]
  136985677 [MTX] --- 136980225 [GABARAP]/136986491 [GABARAP]
  park -> 136968871 [MITF]; 136969357 [TFE3] (indirect effect)
  Fis1 -> 136984305 [TBC1D15]

## Genes
  RpL40 (136980027): ubiquitin-large subunit ribosomal protein L40e [K02927]
  RpS27A (136969601): ubiquitin-small subunit ribosomal protein S27Ae [K02977]
  CkIIbeta (136990935): casein kinase II subunit beta [K03115]
  136973576: translation initiation factor 2 subunit 1 [K03237]
  eIF2alpha (136988701): translation initiation factor 2 subunit 1 [K03237]
  crc (136977042): cyclic AMP-dependent transcription factor ATF-4 [K04374]
  136984534: transcription factor Jun-like [K04448]
  136990331: E3 ubiquitin-protein ligase Siah1-like [K04506; EC 2.3.2.27]
  park (136968623): parkin [K04556; EC 2.3.2.31]
  Smurf (136972675): E3 ubiquitin ligase SMURF1/2 [K04678; EC 2.3.2.26]
  IKKepsilon (136978560): TANK-binding kinase 1 [K05410; EC 2.7.11.10]
  Pink1 (136975965): PTEN induced putative kinase 1 [K05688; EC 2.7.11.1]
  Marf (136981652): mitofusin 2 [K06030; EC 3.6.5.-]
  136977197: sorting and assembly machinery component 50 homolog A [K07277]
  136968385: ras-like protein 1 [K07827]
  136968784: Ras-related protein M-Ras [K07831]
  Miro (136970111): mitochondrial Rho GTPase 1 [K07870; EC 3.6.5.-]
  Rab5 (136969530): Ras-related protein Rab-5B [K07888]
  136969289: hypoxia-inducible factor 1 alpha [K08268]
  Atg6 (136988098): beclin [K08334]
  136980225: gamma-aminobutyric acid receptor-associated protein-like 2 isoform X1 [K08341]
  136986491: gamma-aminobutyric acid receptor-associated protein [K08341]
  PEK (136976669): eukaryotic translation initiation factor 2-alpha kinase 3 [K08860; EC 2.7.11.1]
  136969357: transcription factor E3 [K09105]
  136968871: microphthalmia-associated transcription factor [K09455]
  zda (136971407): FK506-binding protein 8 [K09574; EC 5.2.1.8]
  HUWE1 (136986555): E3 ubiquitin-protein ligase HUWE1 [K10592; EC 2.3.2.26]
  136977660: mitochondrial import receptor subunit TOM40 homolog 1-like [K11518]
  136968409: ubiquitin carboxyl-terminal hydrolase 8 [K11839; EC 3.4.19.12]
  Usp30 (136975313): ubiquitin carboxyl-terminal hydrolase 30 [K11851; EC 3.4.19.12]
  TER94 (136984869): transitional endoplasmic reticulum ATPase [K13525]
  136987007: sequestosome 1 [K14381]
  BNIP3 (136980669): (RefSeq) BCL2/adenovirus E1B 19 kDa protein-interacting protein 3 isoform X1 [K15464]
  136970774: serine/threonine-protein phosphatase PGAM5 [K15637; EC 3.1.3.16]
  136979570: E3 ubiquitin-protein ligase MUL1 [K15688; EC 2.3.2.27]
  Phb2 (136986238): prohibitin 2 [K17081]
  Tom70 (136979560): (RefSeq) mitochondrial import receptor subunit TOM70 isoform X1 [K17768]
  136977724: mitochondrial import receptor subunit TOM20 homolog [K17770]
  136985677: metaxin-1 isoform X1 [K17776]
  Atg9 (136987437): autophagy-related protein 9 [K17907]
  Fis1 (136989104): mitochondrial fission 1 protein [K17969]
  136968708: FUN14 domain-containing protein 1-like [K17986]
  136983352: optineurin [K19946]
  136984305: LOW QUALITY PROTEIN: TBC1 domain family member 15-like [K20168]
  Mon1 (136978588): vacuolar fusion protein MON1 [K20195]
  Ccz1 (136977395): vacuolar fusion protein CCZ1, animal type [K27045]
